Phytohormone action > strigolactone > perception and signal transduction > signal modulator (SMXL)
Glycine max, MapMan bin assignment (MapMan store resource 533)

Identifier: 11.9.2.3
Parent bin: Phytohormone action > strigolactone > perception and signal transduction

Genes assigned to this bin (20):
glyma.01g112300, glyma.07g158100, glyma.10g122500, glyma.18g026600, LOC100775479, LOC100776148, LOC100785122, LOC100785754, LOC100800606, LOC100800986, LOC100804458, LOC100807485, LOC100809965, LOC100811773, LOC100813578, LOC100814376, LOC100816045, LOC100818456, LOC100818716, LOC102660146
